Isopentenyl diphosphate biosynthesis via mevalonate pathway in Candidatus Aramenus sulfurataquae

Class: Isoprenoid biosynthesis. Proteins placed by automatic annotation (unreviewed entries).

Sub-pathway: isopentenyl diphosphate from (R)-mevalonate
Step 1 of 3: mevalonate kinase (EC 2.7.1.36). Genes: mvk (ASUL_02029, W7KNZ9)
  (R)-mevalonate + ATP = (R)-5-phosphomevalonate + ADP + H(+) [RHEA:17065]

Not placed at a step:
Other members. Genes: ASUL_06553 (W7KLT6)
